A KEGG organism pathway
Organism: Phyllostomus discolor (pale spear-nosed bat) (Eukaryotes > Animals > Mammals > Chiroptera)
The steps and any description are KEGG's general ones. This genome's genes are matched to them by orthology.

Interactions and regulation (reference wiring, genes placed by orthology):
- TLR2 activates MYD88.
- MYD88 activates IRAK4/IRAK1.
- IRAK4/IRAK1 activates TAB1/TAB2.
- NFKB1/RELA dissociates from NFKBIB/NFKBIA/NFKBIE.
- NFKB1/RELA induces expression of TNF and IL6.
- FAS activates FADD.
- FADD activates CASP8.
- CASP8 activates CASP3 and BID.
- BID activates BAX/BAK1.
- BAX/BAK1 indirectly activates 114499664 [CYC] group (114499664 [CYC], 114506519 [CYC], 114506811 [CYC], 114508100 [CYC]).
- 114499664 [CYC] group activates APAF1.
- APAF1 activates CASP9.
- CASP9 activates CASP3.
- EIF2AK2 activates FADD.
- RIGI activates MAVS.
- MAVS activates the complex of TRAF6 + MAP3K7 + TAB1/TAB2 and TRAF3.
- The complex of TRAF6 + MAP3K7 + TAB1/TAB2 activates CHUK/IKBKB/IKBKG by phosphorylation.
- CHUK/IKBKB/IKBKG phosphorylates NFKBIB/NFKBIA/NFKBIE.
- TRAF3 activates the complex of TBK1 + IKBKE.
- The complex of TBK1 + IKBKE activates IRF7 and IRF3 by phosphorylation.
- IRF3 induces expression of 114490401 [IFNA] group (114490401 [IFNA], 114490854 [IFNA], 114502765 [IFNA], 114502773 [IFNA], 114503306 [IFNA]) and IFNB1.
- IRF7 induces expression of 114490401 [IFNA] group and IFNB1.
- IFNB1 group (IFNB1, 114490401 [IFNA], 114490854 [IFNA], 114502765 [IFNA], 114502773 [IFNA], 114503306 [IFNA]) activates IFNAR1/IFNAR2.
- IFNAR1/IFNAR2 activates JAK1 and TYK2.
- JAK1 activates the complex of STAT1 + STAT2 + IRF9.
- The complex of STAT1 + STAT2 + IRF9 induces expression of EIF2AK2, 114491969 [OAS]/114509361 [OAS]/114510048 [OAS], IRF7, CXCL10/114496089 [CXCL10] and ISG15.
- TYK2 activates the complex of STAT1 + STAT2 + IRF9.
- The complex of TAP1/TAP2 + TAPBP binds the complex of PDIA3 + CALR.
- The complex of PDIA3 + CALR binds 114489982 [MHC1] group (114489982 [MHC1], 114490215 [MHC1], 114493833 [MHC1], 114493857 [MHC1], 114493871 [MHC1], 114493931 [MHC1], 114493932 [MHC1], 114494996 [MHC1], 114509744 [MHC1], 114510722 [MHC1], 114510724 [MHC1], 114510729 [MHC1], 114510738 [MHC1], 114510739 [MHC1], 114510746 [MHC1], 114510749 [MHC1], 114510755 [MHC1], 114510758 [MHC1], 114510761 [MHC1], 114510764 [MHC1], 114510766 [MHC1], 114510783 [MHC1], 114510788 [MHC1], 114510832 [MHC1], 114510833 [MHC1], 114510835 [MHC1], 114510837 [MHC1], 114510838 [MHC1], 114510840 [MHC1], 114510842 [MHC1], 114510843 [MHC1], 114510844 [MHC1], 114510850 [MHC1], 114510923 [MHC1], 114510968 [MHC1]).
- 114489982 [MHC1] group binds B2M.
- The complex of SIN3A + SAP30/SAP30L + CIRSR + NCOR2 + HDAC2/HDAC1 inhibits RBPJ/RBPJL.
- RBPJ/RBPJL induces expression of CR2/114512110 [CR2], HES1, FCER2, RUNX3 and MYC.
- USP7/114502037 [USP7] activates TP53.
- TP53 induces expression of CDKN1A, GADD45A/GADD45B/GADD45G, BAX, BAK1, DDB2 and POLK.
- TRAF3/TRAF5 indirectly activates PIK3CA group (PIK3CA, PIK3CD, PIK3CB, PIK3R3, PIK3R1, PIK3R2) and MAP3K14.
- MAP3K14 activates CHUK by phosphorylation.
- CHUK activates RELB/NFKB2 by phosphorylation.
- RELB/NFKB2 induces expression of FCER2, ENTPD1/ENTPD3/ENTPD8, CD40, CD44, ITGAL, CD58, ICAM1, VIM, TNFAIP3/114510145 [TNFAIP3] and BCL2.
- PIK3CA group activates Phosphatidylinositol-3,4,5-trisphosphate.
- Phosphatidylinositol-3,4,5-trisphosphate activates AKT1/AKT2/AKT3.
- NFKB1/RELA induces expression of FCER2, ENTPD1/ENTPD3/ENTPD8, CD40, CD44, ITGAL, CD58, ICAM1, VIM, TNFAIP3/114510145 [TNFAIP3] and BCL2.
- MDM2 inhibits TP53 by ubiquitination.
- TRADD indirectly activates MAP3K14.
- TRADD activates the complex of TRAF6 + TAB1/TAB2 + MAP3K7 and the complex of TRAF2 + RIPK1.
- The complex of TRAF2 + RIPK1 activates MAP2K3/MAP2K6.
- MAP2K3/MAP2K6 activates MAPK14 group (MAPK14, MAPK13, MAPK12, MAPK11) by phosphorylation.
- MAPK14 group activates JUN by phosphorylation.
- JUN induces expression of FCER2, ENTPD1/ENTPD3/ENTPD8, CD40, CD44, ITGAL, CD58, ICAM1, VIM, TNFAIP3/114510145 [TNFAIP3] and BCL2.
- MAP3K7 activates CHUK/IKBKB/IKBKG and MAP2K4/MAP2K7 by phosphorylation.
- MAP2K4/MAP2K7 activates MAPK10/MAPK8/MAPK9 by phosphorylation.
- MAPK10/MAPK8/MAPK9 activates JUN by phosphorylation.
- NEDD4 inhibits LYN and SYK by ubiquitination.
- SYK activates PIK3CA group.
- PIK3CA group activates RAC1.
- LYN activates PIK3CA group.
- JAK3 activates the complex of STAT1 + STAT3.
- SKP2 inhibits CDKN1B by ubiquitination.
- CDKN1B inhibits the complex of CDK4/CDK6 + CCND1/CCND2/CCND3 and the complex of CDK2 + CCNA2 group (CCNA2, CCNA1, CCNE1, CCNE2).
- The complex of CDK2 + CCNA2 group phosphorylates RB1.
- RB1 dissociates from E2F1/E2F2/E2F3.
- The complex of CDK4/CDK6 + CCND1/CCND2/CCND3 phosphorylates RB1.
- CDKN1A inhibits the complex of CDK4/CDK6 + CCND1/CCND2/CCND3 and the complex of CDK2 + CCNA2 group.
- SKP2 activates RB1 by ubiquitination.
- LYN activates the complex of BTK + BLNK.
- LYN indirectly activates LYN.
- The complex of BTK + BLNK activates PLCG2.
- PLCG2 activates D-myo-Inositol 1,4,5-trisphosphate.
- SYK activates the complex of BTK + BLNK.
- SYK indirectly activates SYK.

Genes:
- PIK3CA (114490993): LOW QUALITY PROTEIN: phosphatidylinositol 4,5-bisphosphate 3-kinase catalytic subunit alpha isoform [K00922; EC 2.7.1.153]
- PIK3CD (114497407): phosphatidylinositol 4,5-bisphosphate 3-kinase catalytic subunit delta isoform isoform X1 [K00922; EC 2.7.1.153]
- PIK3CB (114501452): phosphatidylinositol 4,5-bisphosphate 3-kinase catalytic subunit beta isoform isoform X1 [K00922; EC 2.7.1.153]
- ENTPD1 (114497534): ectonucleoside triphosphate diphosphohydrolase 1 isoform X2 [K01510; EC 3.6.1.5]
- ENTPD3 (114501680): ectonucleoside triphosphate diphosphohydrolase 3 [K01510; EC 3.6.1.5]
- ENTPD8 (114506946): ectonucleoside triphosphate diphosphohydrolase 8 [K01510; EC 3.6.1.5]
- APAF1 (114512815): apoptotic protease-activating factor 1 isoform X1 [K02084]
- CDK4 (114512697): cyclin-dependent kinase 4 [K02089; EC 2.7.11.22]
- CDK6 (114507954): cyclin-dependent kinase 6 [K02091; EC 2.7.11.22]
- BAX (114510992): apoptosis regulator BAX isoform X1 [K02159]
- BCL2 (114507071): apoptosis regulator Bcl-2 [K02161]
- CASP3 (114508735): caspase-3 [K02187; EC 3.4.22.56]
- CDK2 (114513129): cyclin-dependent kinase 2 isoform X1 [K02206; EC 2.7.11.22]
- FADD (114489990): FAS-associated death domain protein [K02373]
- NFKB1 (114492465): nuclear factor NF-kappa-B p105 subunit isoform X3 [K02580]
- NFKBIB (114511645): NF-kappa-B inhibitor beta [K02581]
- PIK3R3 (114496100): phosphatidylinositol 3-kinase regulatory subunit gamma isoform X1 [K02649]
- PIK3R1 (114501063): phosphatidylinositol 3-kinase regulatory subunit alpha isoform X1 [K02649]
- PIK3R2 (114502559): phosphatidylinositol 3-kinase regulatory subunit beta [K02649]
- RIPK1 (114497608): receptor-interacting serine/threonine-protein kinase 1 isoform X1 [K02861; EC 2.7.11.1]
- PSMD2 (114489393): 26S proteasome regulatory subunit N1 [K03028]
- PSMD4 (114488722): 26S proteasome regulatory subunit N10 [K03029]
- PSMD14 (114494286): 26S proteasome regulatory subunit N11 [K03030]
- PSMD8 (114511240): 26S proteasome regulatory subunit N12 [K03031]
- PSMD1 (114493885): 26S proteasome regulatory subunit N2 [K03032]
- PSMD3 (114503323): 26S proteasome regulatory subunit N3 [K03033]
- PSMD12 (114502740): 26S proteasome regulatory subunit N5 [K03035]
- PSMD11 (114502678): 26S proteasome regulatory subunit N6 [K03036]
- PSMD6 (114501684): 26S proteasome regulatory subunit N7 [K03037]
- PSMD7 (114488197): 26S proteasome regulatory subunit N8 [K03038]
- PSMD13 (114499639): 26S proteasome regulatory subunit N9 [K03039]
- PSMC2 (114507510): 26S proteasome regulatory subunit T1 [K03061]
- PSMC1 (114491789): 26S proteasome regulatory subunit T2 [K03062]
- PSMC4 (114511198): 26S proteasome regulatory subunit T3 [K03063]
- PSMC6 (114491696): 26S proteasome regulatory subunit T4 [K03064]
- PSMC3 (114499987): 26S proteasome regulatory subunit T5 [K03065]
- PSMC5 (114503310): 26S proteasome regulatory subunit T6 [K03066]
- TNF (114495334): tumor necrosis factor isoform X1 [K03156]
- CD40 (114506775): tumor necrosis factor receptor superfamily member 5 isoform X2 [K03160]
- TRADD (114488446): tumor necrosis factor receptor type 1-associated DEATH domain protein isoform X1 [K03171]
- TRAF2 (114504307): TNF receptor-associated factor 2 [K03173; EC 2.3.2.27]
- TRAF3 (114492329): TNF receptor-associated factor 3 isoform X1 [K03174]
- TRAF6 (114500758): TNF receptor-associated factor 6 [K03175; EC 2.3.2.27]
- POLK (114505934): DNA polymerase kappa isoform X1 [K03511; EC 2.7.7.7]
- SKP2 (114497743): S-phase kinase-associated protein 2 [K03875]
- 114512110: complement receptor type 2 [K04012]
- CR2 (114512181): complement receptor type 2 [K04012]
- MYC (114514698): myc proto-oncogene protein [K04377]
- FAS (114497076): tumor necrosis factor receptor superfamily member 6 [K04390]
- RAC1 (114509515): ras-related C3 botulinum toxin substrate 1 isoform X1 [K04392]
- CASP8 (114494575): caspase-8 isoform X1 [K04398; EC 3.4.22.61]
- CASP9 (114497767): caspase-9 [K04399; EC 3.4.22.62]
- GADD45A (114497596): growth arrest and DNA damage-inducible protein GADD45 alpha [K04402]
- GADD45B (114504094): growth arrest and DNA damage-inducible protein GADD45 beta [K04402]
- GADD45G (114512579): growth arrest and DNA damage-inducible protein GADD45 gamma [K04402]
- TAB1 (114513395): TGF-beta-activated kinase 1 and MAP3K7-binding protein 1 isoform X2 [K04403]
- TAB2 (114495234): TGF-beta-activated kinase 1 and MAP3K7-binding protein 2 isoform X2 [K04404]
- MAP3K7 (114493958): mitogen-activated protein kinase kinase kinase 7 isoform X1 [K04427; EC 2.7.11.25]
- MAP2K4 (114514974): dual specificity mitogen-activated protein kinase kinase 4 isoform X1 [K04430; EC 2.7.12.2]
- MAP2K7 (114515070): dual specificity mitogen-activated protein kinase kinase 7 isoform X1 [K04431; EC 2.7.12.2]
- MAP2K3 (114515272): dual specificity mitogen-activated protein kinase kinase 3 [K04432; EC 2.7.12.2]
- MAP2K6 (114503069): dual specificity mitogen-activated protein kinase kinase 6 isoform X2 [K04433; EC 2.7.12.2]
- MAPK10 (114492422): mitogen-activated protein kinase 10 isoform X1 [K04440; EC 2.7.11.24]
- MAPK8 (114496029): mitogen-activated protein kinase 8 [K04440; EC 2.7.11.24]
- MAPK9 (114509631): mitogen-activated protein kinase 9 isoform X2 [K04440; EC 2.7.11.24]
- MAPK14 (114493876): mitogen-activated protein kinase 14 isoform X1 [K04441; EC 2.7.11.24]
- MAPK13 (114493878): mitogen-activated protein kinase 13 isoform X2 [K04441; EC 2.7.11.24]
- MAPK12 (114513098): mitogen-activated protein kinase 12 [K04441; EC 2.7.11.24]
- MAPK11 (114513304): mitogen-activated protein kinase 11 isoform X2 [K04441; EC 2.7.11.24]
- JUN (114496428): transcription factor AP-1 [K04448]
- TP53 (114515376): cellular tumor antigen p53 isoform X1 [K04451]
- AKT1 (114492688): RAC-alpha serine/threonine-protein kinase [K04456; EC 2.7.11.1]
- AKT2 (114510957): RAC-beta serine/threonine-protein kinase [K04456; EC 2.7.11.1]
- AKT3 (114512350): RAC-gamma serine/threonine-protein kinase [K04456; EC 2.7.11.1]
- MAP3K14 (114502860): mitogen-activated protein kinase kinase kinase 14 [K04466; EC 2.7.11.25]
- CHUK (114496345): inhibitor of nuclear factor kappa-B kinase subunit alpha isoform X1 [K04467; EC 2.7.11.10]
- NFKB2 (114496439): nuclear factor NF-kappa-B p100 subunit isoform X4 [K04469]
- CCND1 (114500683): G1/S-specific cyclin-D1 [K04503]
- STAT3 (114502756): signal transducer and activator of transcription 3 isoform X1 [K04692]
- IRF9 (114492081): LOW QUALITY PROTEIN: interferon regulatory factor 9 [K04693]
- BID (114508724): BH3-interacting domain death agonist [K04726]
- MYD88 (114501591): myeloid differentiation primary response protein MyD88 isoform X1 [K04729]
- IRAK1 (114505021): interleukin-1 receptor-associated kinase 1 isoform X3 [K04730; EC 2.7.11.1]
- IRAK4 (114514079): interleukin-1 receptor-associated kinase 4 [K04733; EC 2.7.11.1]
- NFKBIA (114492937): NF-kappa-B inhibitor alpha [K04734]
- RELA (114499888): transcription factor p65 [K04735]
- IFNAR1 (114490062): interferon alpha/beta receptor 1 [K05130]
- IFNAR2 (114490003): interferon alpha/beta receptor 2 [K05131]
- IL6 (114508090): interleukin-6 isoform X1 [K05405]
- TBK1 (114513223): LOW QUALITY PROTEIN: serine/threonine-protein kinase TBK1 [K05410; EC 2.7.11.10]
- IRF3 (114511489): interferon regulatory factor 3 [K05411]
- 114490401: interferon alpha [K05414]
- 114490854: interferon alpha [K05414]
- 114502765: interferon alpha [K05414]
- 114502773: interferon alpha [K05414]
- 114503306: interferon alpha [K05414]
- IFNB1 (114512515): interferon beta [K05415]
- TAP1 (114494744): antigen peptide transporter 1 isoform X1 [K05653; EC 7.4.2.14]
- TAP2 (114494714): antigen peptide transporter 2 isoform X2 [K05654; EC 7.4.2.14]
- ITGAL (114508204): integrin alpha-L isoform X3 [K05718]
- LYN (114514669): tyrosine-protein kinase Lyn isoform X1 [K05854; EC 2.7.10.2]
- SYK (114512580): tyrosine-protein kinase SYK isoform X1 [K05855; EC 2.7.10.2]
- PLCG2 (114488244): 1-phosphatidylinositol 4,5-bisphosphate phosphodiesterase gamma-2 isoform X2 [K05859; EC 3.1.4.11]
- NFKBIE (114494680): NF-kappa-B inhibitor epsilon isoform X1 [K05872]
- RBPJ (114491647): recombining binding protein suppressor of hairless isoform X2 [K06053]
- RBPJL (114506762): recombining binding protein suppressor of hairless-like protein [K06053]
- HES1 (114490866): transcription factor HES-1 [K06054]
- SNW1 (114491680): SNW domain-containing protein 1 [K06063]
- NCOR2 (114509215): nuclear receptor co-repressor 2 [K06065]
- CIRSR (114494646): CBF1 interacting corepressor [K06066]
- HDAC2 (114494251): histone deacetylase 2 [K06067; EC 3.5.1.98]
- HDAC1 (114496397): LOW QUALITY PROTEIN: histone deacetylase 1 [K06067; EC 3.5.1.98]
- CD44 (114500632): CD44 antigen isoform X4 [K06256]
- CD3D (114500133): T-cell surface glycoprotein CD3 delta chain [K06450]
- CD3E (114499775): T-cell surface glycoprotein CD3 epsilon chain [K06451]
- CD3G (114499914): T-cell surface glycoprotein CD3 gamma chain [K06452]
- CD247 (118498139): T-cell surface glycoprotein CD3 zeta chain isoform X1 [K06453]
- CD19 (114491144): B-lymphocyte antigen CD19 [K06465]
- FCER2 (114510101): low affinity immunoglobulin epsilon Fc receptor [K06468]
- ICAM1 (114503655): intercellular adhesion molecule 1 [K06490]
- CD58 (114488726): lymphocyte function-associated antigen 3 [K06492]
- RB1 (114508470): LOW QUALITY PROTEIN: retinoblastoma-associated protein [K06618]
- E2F3 (114496340): transcription factor E2F3 isoform X1 [K06620]
- CDKN1B (114512889): cyclin-dependent kinase inhibitor 1B [K06624]
- CDKN1A (114494317): cyclin-dependent kinase inhibitor 1 [K06625]
- CCNE1 (114490138): G1/S-specific cyclin-E1 isoform X1 [K06626]
- CCNE2 (114514877): G1/S-specific cyclin-E2 isoform X1 [K06626]
- CCNA2 (114502550): cyclin-A2 isoform X2 [K06627]
- CCNA1 (114508811): cyclin-A1 [K06627]
- MDM2 (114513642): E3 ubiquitin-protein ligase Mdm2 isoform X1 [K06643; EC 2.3.2.27]
- ADRM1 (114506357): 26S proteasome regulatory subunit N13 [K06691]
- 114489982: class I histocompatibility antigen, Gogo-B*0101 alpha chain-like isoform X1 [K06751]
- 114490215: patr class I histocompatibility antigen, A-126 alpha chain-like isoform X1 [K06751]
- 114493833: patr class I histocompatibility antigen, A-126 alpha chain-like isoform X1 [K06751]
- 114493857: patr class I histocompatibility antigen, A-2 alpha chain-like isoform X2 [K06751]
- 114493871: patr class I histocompatibility antigen, A-126 alpha chain-like [K06751]
- 114493931: patr class I histocompatibility antigen, A-126 alpha chain-like isoform X1 [K06751]
- 114493932: patr class I histocompatibility antigen, A-126 alpha chain-like isoform X1 [K06751]
- 114494996: class I histocompatibility antigen, Gogo-OKO alpha chain-like isoform X2 [K06751]
- 114509744: BOLA class I histocompatibility antigen, alpha chain BL3-7-like [K06751]
- 114510722: class I histocompatibility antigen, Gogo-B*0102 alpha chain-like [K06751]
- 114510724: class I histocompatibility antigen, Gogo-C*0202 alpha chain-like [K06751]
- 114510729: HLA class I histocompatibility antigen, alpha chain F-like isoform X2 [K06751]
- 114510738: popy class I histocompatibility antigen, alpha chain E-like [K06751]
- 114510739: patr class I histocompatibility antigen, A-2 alpha chain-like [K06751]
- 114510746: patr class I histocompatibility antigen, A-2 alpha chain-like isoform X2 [K06751]
- 114510749: patr class I histocompatibility antigen, A-2 alpha chain-like [K06751]
- 114510755: patr class I histocompatibility antigen, A-2 alpha chain-like [K06751]
- 114510758: patr class I histocompatibility antigen, A-2 alpha chain-like [K06751]
- 114510761: LOW QUALITY PROTEIN: class I histocompatibility antigen, Gogo-B*0201 alpha chain-like [K06751]
- 114510764: patr class I histocompatibility antigen, A-2 alpha chain-like [K06751]
- 114510766: HLA class I histocompatibility antigen, alpha chain F-like [K06751]
- 114510783: patr class I histocompatibility antigen, A-126 alpha chain-like [K06751]
- 114510788: patr class I histocompatibility antigen, A-2 alpha chain-like [K06751]
- 114510832: patr class I histocompatibility antigen, A-126 alpha chain-like [K06751]
- 114510833: patr class I histocompatibility antigen, A-2 alpha chain-like [K06751]
- 114510835: patr class I histocompatibility antigen, A-126 alpha chain-like isoform X2 [K06751]
- 114510837: HLA class I histocompatibility antigen, alpha chain G-like [K06751]
- 114510838: HLA class I histocompatibility antigen, alpha chain G-like [K06751]
- 114510840: patr class I histocompatibility antigen, A-2 alpha chain-like isoform X2 [K06751]
- 114510842: patr class I histocompatibility antigen, A-2 alpha chain-like [K06751]
- 114510843: LOW QUALITY PROTEIN: patr class I histocompatibility antigen, alpha chain E-like [K06751]
- 114510844: patr class I histocompatibility antigen, A-2 alpha chain-like [K06751]
- 114510850: patr class I histocompatibility antigen, A-2 alpha chain-like isoform X1 [K06751]
- 114510923: patr class I histocompatibility antigen, alpha chain E-like isoform X1 [K06751]
- 114510968: patr class I histocompatibility antigen, A-2 alpha chain-like [K06751]
- 114493969: DLA class II histocompatibility antigen, DR-1 beta chain-like [K06752]
- 114493970: HLA class II histocompatibility antigen, DR alpha chain-like [K06752]
- 114494279: DLA class II histocompatibility antigen, DR-1 beta chain-like isoform X2 [K06752]
- 114494593: HLA class II histocompatibility antigen, DM beta chain isoform X2 [K06752]
- 114494745: SLA class II histocompatibility antigen, DQ haplotype D beta chain-like isoform X1 [K06752]
- 114494922: LOW QUALITY PROTEIN: HLA class II histocompatibility antigen, DO beta chain-like [K06752]
- 114494923: LOW QUALITY PROTEIN: HLA class II histocompatibility antigen, DP beta 1 chain-like [K06752]
- 114495405: HLA class II histocompatibility antigen, DQ alpha 2 chain-like [K06752]
- 114495557: HLA class II histocompatibility antigen, DR alpha chain-like [K06752]
- 114495689: HLA class II histocompatibility antigen, DM alpha chain isoform X1 [K06752]
- IKBKB (114508493): inhibitor of nuclear factor kappa-B kinase subunit beta isoform X1 [K07209; EC 2.7.11.10]
- IKBKG (114504586): NF-kappa-B essential modulator isoform X1 [K07210]
- IKBKE (114512155): LOW QUALITY PROTEIN: inhibitor of nuclear factor kappa-B kinase subunit epsilon [K07211; EC 2.7.11.10]
- BTK (114505208): tyrosine-protein kinase BTK isoform X2 [K07370; EC 2.7.10.2]
- BLNK (114497872): B-cell linker protein [K07371]
- VIM (114491775): vimentin [K07606]
- B2M (114493432): beta-2-microglobulin [K08055]
- PDIA3 (114491605): protein disulfide-isomerase A3 [K08056; EC 5.3.4.1]
- CALR (114502714): calreticulin [K08057]
- TAPBP (114493978): TAP binding protein (tapasin) [K08058]
- 114499664: cytochrome c-like [K08738]
- 114506519: cytochrome c-like [K08738]
- 114506811: cytochrome c-like [K08738]
- 114508100: cytochrome c [K08738]
- RELB (114511323): transcription factor RelB [K09253]
- RUNX3 (114496740): runt-related transcription factor 3 [K09279]
- E2F2 (114496714): transcription factor E2F2 [K09389]
- IRF7 (114499187): interferon regulatory factor 7 [K09447]
- TRAF5 (114511917): TNF receptor-associated factor 5 isoform X2 [K09849]
- DDB2 (114499000): DNA damage-binding protein 2 isoform X1 [K10140]
- CCND2 (114514087): G1/S-specific cyclin-D2 [K10151]
- CCND3 (114494075): G1/S-specific cyclin-D3 isoform X1 [K10152]
- TLR2 (114503036): toll-like receptor 2 [K10159]
- NEDD4 (114492503): E3 ubiquitin-protein ligase NEDD4 isoform X1 [K10591; EC 2.3.2.26]
- SEM1 (114507713): 26S proteasome complex subunit SEM1 [K10881]
- JAK1 (114498103): tyrosine-protein kinase JAK1 [K11217; EC 2.7.10.2]
- JAK3 (114503157): tyrosine-protein kinase JAK3 isoform X1 [K11218; EC 2.7.10.2]
- TYK2 (114502963): non-receptor tyrosine-protein kinase TYK2 isoform X2 [K11219; EC 2.7.10.2]
- STAT1 (114494120): signal transducer and activator of transcription 1-alpha/beta isoform X1 [K11220]
- STAT2 (114513273): signal transducer and activator of transcription 2 [K11221]
- SIN3A (114493340): paired amphipathic helix protein Sin3a [K11644]
- USP7 (114491290): ubiquitin carboxyl-terminal hydrolase 7 isoform X1 [K11838; EC 3.4.19.12]
- 114502037: ubiquitin carboxyl-terminal hydrolase 7-like [K11838; EC 3.4.19.12]
- TNFAIP3 (114495444): tumor necrosis factor alpha-induced protein 3 isoform X1 [K11859; EC 3.4.19.12]
- 114510145: tumor necrosis factor alpha-induced protein 3-like [K11859; EC 3.4.19.12]
- ISG15 (114496818): ubiquitin-like protein ISG15 [K12159]
- RIGI (114511471): antiviral innate immune response receptor RIG-I [K12646; EC 5.6.2.6]
- MAVS (114507072): mitochondrial antiviral-signaling protein [K12648]
- 114496089: C-X-C motif chemokine 10 [K12671]
- CXCL10 (118499832): C-X-C motif chemokine 10 isoform X1 [K12671]
- BAK1 (114494928): LOW QUALITY PROTEIN: bcl-2 homologous antagonist/killer [K14021]
- 114491969: 2'-5'-oligoadenylate synthase 1-like [K14216; EC 2.7.7.84]
- 114509361: 2'-5'-oligoadenylate synthase 3 [K14216; EC 2.7.7.84]
- 114510048: 2'-5'-oligoadenylate synthase 1 [K14216; EC 2.7.7.84]
- EIF2AK2 (114500200): interferon-induced, double-stranded RNA-activated protein kinase [K16195; EC 2.7.11.1]
- BCL2L11 (114500015): bcl-2-like protein 11 isoform X1 [K16341]
- E2F1 (114506109): transcription factor E2F1 [K17454]
- SAP30 (114504073): histone deacetylase complex subunit SAP30 [K19202]
- SAP30L (114509883): histone deacetylase complex subunit SAP30 [K19202]
- TAPBPL (114513910): tapasin-related protein [K28445]

The pathway described above: Epstein-Barr virus infection - Phyllostomus discolor (pale spear-nosed bat)
KEGG pathway pdic05169
Class: Human Diseases > Infectious disease: viral

Epstein-Barr virus (EBV) is a gamma-herpes virus that widely infects human populations predominantly at an early age but remains mostly asymptomatic. EBV has been linked to a wide spectrum of human malignancies, including nasopharyngeal carcinoma and other hematologic cancers, like Hodgkin's lymphoma, Burkitt's lymphoma (BL), B-cell immunoblastic lymphoma in HIV patients, and posttransplant-associated lymphoproliferative diseases.  EBV has the unique ability to establish life-long latent infection in primary human B lymphocytes. During latent infection, EBV expresses a small subset of genes, including 6 nuclear antigens (EBNA-1, -2, -3A, -3B, -3C, and -LP), 3 latent membrane proteins (LMP-1, -2A, and -2B), 2 small noncoding RNAs (EBER-1 and 2). On the basis of these latent gene expression, three different latency patterns associated with the types of cancers are recognized.
